# Pantothenate and CoA biosynthesis - Nocardioides dokdonensis
KEGG pathway ndk00770
Organism: Nocardioides dokdonensis (Prokaryotes > Bacteria > Actinomycetota > Nocardioides)
Derived from the reference map by orthology, which does not show that the pathway is active here.
Class: Metabolism > Metabolism of cofactors and vitamins

Coenzyme A biosynthesis, pantothenate => CoA (module M00120, complete in this genome):
1) Pantothenate => D-4'-Phosphopantothenate. ATP + Pantothenate <=> ADP + D-4'-Phosphopantothenate (R03018, EC 2.7.1.33). Catalysed by type I pantothenate kinase: coaA_2 (I601_1964); type III pantothenate kinase: coaX (I601_1686).
2) D-4'-Phosphopantothenate => (R)-4'-Phosphopantothenoyl-L-cysteine. CTP + D-4'-Phosphopantothenate + L-Cysteine <=> CMP + Diphosphate + (R)-4'-Phosphopantothenoyl-L-cysteine (R04231, EC 6.3.2.5). Catalysed by phosphopantothenoylcysteine decarboxylase / phosphopantothenate---cysteine ligase: coaBC (I601_3025).
3) (R)-4'-Phosphopantothenoyl-L-cysteine => Pantetheine 4'-phosphate. (R)-4'-Phosphopantothenoyl-L-cysteine <=> Pantetheine 4'-phosphate + CO2 (R03269, EC 4.1.1.36). Catalysed by phosphopantothenoylcysteine decarboxylase / phosphopantothenate---cysteine ligase: coaBC.
4) Pantetheine 4'-phosphate <=> Dephospho-CoA. ATP + Pantetheine 4'-phosphate <=> Diphosphate + Dephospho-CoA (R03035, EC 2.7.7.3). Catalysed by pantetheine-phosphate adenylyltransferase: coaD (I601_2511).
5) Dephospho-CoA => CoA. ATP + Dephospho-CoA <=> ADP + CoA (R00130, EC 2.7.1.24). Catalysed by dephospho-CoA kinase: coaE (I601_3648).

Pantothenate biosynthesis, valine/L-aspartate => pantothenate (module M00119, partly present):
1) L-Valine <=> 3-Methyl-2-oxobutanoic acid. L-Valine + 2-Oxoglutarate <=> 3-Methyl-2-oxobutanoic acid + L-Glutamate (R01214, EC 2.6.1.42). Catalysed by branched-chain amino acid aminotransferase: dat (I601_2945), ilvE (I601_2467).
2) 3-Methyl-2-oxobutanoic acid => 2-Dehydropantoate. 5,10-Methylenetetrahydrofolate + 3-Methyl-2-oxobutanoic acid + H2O <=> Tetrahydrofolate + 2-Dehydropantoate (R01226, EC 2.1.2.11). Catalysed by 3-methyl-2-oxobutanoate hydroxymethyltransferase: panB (I601_2781).
3) 2-Dehydropantoate <=> (R)-Pantoate. Reaction R02472. No gene is listed for this step.
4) New starting compound: L-Aspartate => beta-Alanine. L-Aspartate <=> beta-Alanine + CO2 (R00489, EC 4.1.1.11). Catalysed by aspartate 1-decarboxylase: panD (I601_1683).
5) (R)-Pantoate + beta-Alanine => Pantothenate. ATP + (R)-Pantoate + beta-Alanine <=> AMP + Diphosphate + Pantothenate (R02473, EC 6.3.2.1). Catalysed by pantoate--beta-alanine ligase: panC (I601_1682).

Further reactions:
* 3-Aminopropanal => beta-Alanine. 3-Aminopropanal + NAD+ + H2O <=> beta-Alanine + NADH + H+ (R00904, EC 1.2.1.3). Catalysed by aldehyde dehydrogenase (NAD+): ald_1 (I601_0647), geoB (I601_0325), aldA (I601_0232), I601_0648.
* CoA + Apo-[acyl-carrier protein] => Acyl-carrier protein + Adenosine 3',5'-bisphosphate. CoA + Apo-[acyl-carrier protein] <=> Adenosine 3',5'-bisphosphate + Acyl-carrier protein (R01625, EC 2.7.8.7). Catalysed by holo-[acyl-carrier protein] synthase: acpS (I601_1966).
* Pyruvate => (S)-2-Acetolactate. (S)-2-Acetolactate + CO2 <=> 2 Pyruvate (R00226, EC 2.2.1.6). Catalysed by acetolactate synthase I/II/III large subunit: aruI (I601_1817), ilvB1 (I601_2448); acetolactate synthase I/III small subunit: ilvH (I601_2449).
* (S)-2-Acetolactate => (R)-2,3-Dihydroxy-3-methylbutanoate. (R)-2,3-Dihydroxy-3-methylbutanoate + NADP+ <=> (S)-2-Acetolactate + NADPH + H+ (R04439, EC 1.1.1.86). Catalysed by ketol-acid reductoisomerase: ilvC (I601_2450).
* (R)-2,3-Dihydroxy-3-methylbutanoate => 3-Methyl-2-oxobutanoic acid. (R)-2,3-Dihydroxy-3-methylbutanoate <=> 3-Methyl-2-oxobutanoic acid + H2O (R04441, EC 4.2.1.9). Catalysed by dihydroxy-acid dehydratase: ilvD (I601_2441).
* 3-Ureidopropionate => beta-Alanine. 3-Ureidopropionate + H2O <=> beta-Alanine + CO2 + Ammonia (R00905, EC 3.5.1.6). Catalysed by beta-ureidopropionase / N-carbamoyl-L-amino-acid hydrolase: amaB (I601_0967).
* Pantetheine => Pantetheine 4'-phosphate. ATP + Pantetheine <=> ADP + Pantetheine 4'-phosphate (R02971, EC 2.7.1.33). Catalysed by type I pantothenate kinase: coaA_2; type III pantothenate kinase: coaX.
* N-((R)-Pantothenoyl)-L-cysteine => (R)-4'-Phosphopantothenoyl-L-cysteine. ATP + N-((R)-Pantothenoyl)-L-cysteine <=> ADP + (R)-4'-Phosphopantothenoyl-L-cysteine (R04391, EC 2.7.1.33). Catalysed by type I pantothenate kinase: coaA_2; type III pantothenate kinase: coaX.

Modules complete in this genome:
* Valine/isoleucine biosynthesis, pyruvate => valine / 2-oxobutanoate => isoleucine (M00019)
* Coenzyme A biosynthesis, pantothenate => CoA (M00120)
